A KEGG organism pathway
Organism: Candidatus Thiodictyon syntrophicum (Prokaryotes > Bacteria > other Gammaproteobacteria > Thiodictyon)
Genes are placed on KEGG's reference pathway by orthology. The organism may not use every step.
Only part of this genome's gene assignments is listed here.

## Reaction sequence 1
Step 1: L-Glutamate => L-Glutamyl-tRNA(Glu). tRNA(Glu) + L-Glutamate + ATP <=> L-Glutamyl-tRNA(Glu) + Diphosphate + AMP (R05578, EC 6.1.1.17). Catalysed by glutamyl-tRNA synthetase: THSYN_04640.
Step 2: L-Glutamyl-tRNA(Glu) => (S)-4-Amino-5-oxopentanoate. L-Glutamyl-tRNA(Glu) + NADPH + H+ <=> (S)-4-Amino-5-oxopentanoate + tRNA(Glu) + NADP+ (R04109, EC 1.2.1.70). Catalysed by glutamyl-tRNA reductase: THSYN_27425.
Step 3: (S)-4-Amino-5-oxopentanoate => 5-Aminolevulinate. 5-Aminolevulinate <=> (S)-4-Amino-5-oxopentanoate (R02272, EC 5.4.3.8). Catalysed by glutamate-1-semialdehyde 2,1-aminomutase: THSYN_03820.
Step 4: 5-Aminolevulinate => Porphobilinogen. 2 5-Aminolevulinate <=> Porphobilinogen + 2 H2O (R00036, EC 4.2.1.24). Catalysed by porphobilinogen synthase: THSYN_25610.
Step 5: Porphobilinogen => Hydroxymethylbilane. 4 Porphobilinogen + H2O <=> Hydroxymethylbilane + 4 Ammonia (R00084, EC 2.5.1.61). Catalysed by hydroxymethylbilane synthase: THSYN_05585.
Step 6: Hydroxymethylbilane => Uroporphyrinogen III. Hydroxymethylbilane <=> Uroporphyrinogen III + H2O (R03165, EC 4.2.1.75). Catalysed by uroporphyrinogen-III synthase: THSYN_05590.
Step 7: Uroporphyrinogen III => Coproporphyrinogen III. Uroporphyrinogen III <=> Coproporphyrinogen III + 4 CO2 (R03197, EC 4.1.1.37). Catalysed by uroporphyrinogen decarboxylase: THSYN_12760, THSYN_29260.
Step 8: Coproporphyrinogen III => Protoporphyrinogen IX. Coproporphyrinogen III + Oxygen <=> Protoporphyrinogen IX + 2 CO2 + 2 H2O (R03220, EC 1.3.3.3). Catalysed by coproporphyrinogen III oxidase: THSYN_12625. Alternatively: Coproporphyrinogen III + 2 S-Adenosyl-L-methionine <=> Protoporphyrinogen IX + 2 CO2 + 2 L-Methionine + 2 5'-Deoxyadenosine (R06895, EC 1.3.98.3). Catalysed by oxygen-independent coproporphyrinogen III oxidase: THSYN_17785, THSYN_31380.
Step 9: Protoporphyrinogen IX => Protoporphyrin. Protoporphyrinogen IX + 3 Oxygen <=> Protoporphyrin + 3 Hydrogen peroxide (R03222, EC 1.3.3.4). Catalysed by protoporphyrinogen/coproporphyrinogen III oxidase: THSYN_03790.
Step 10: Protoporphyrin => Heme. Protoporphyrin + Fe2+ <=> Heme + 2 H+ (R00310, EC 4.98.1.1). Catalysed by protoporphyrin/coproporphyrin ferrochelatase: THSYN_09060.

## Reaction sequence 2
Step 1: Cob(II)yrinate a,c diamide => Adenosyl cobyrinate a,c diamide. 2 ATP + 2 Cob(II)yrinate a,c diamide + [Reduced NADPH---hemoprotein reductase] <=> 2 Triphosphate + 2 Adenosyl cobyrinate a,c diamide + [Oxidized NADPH---hemoprotein reductase] (R12184, EC 2.5.1.17). Catalysed by cob(I)alamin adenosyltransferase: THSYN_13985.
Step 2: Adenosyl cobyrinate a,c diamide => Adenosyl cobyrinate hexaamide. Adenosyl cobyrinate a,c diamide + 4 L-Glutamine + 4 ATP + 4 H2O <=> Adenosyl cobyrinate hexaamide + 4 L-Glutamate + 4 Orthophosphate + 4 ADP (R05225, EC 6.3.5.10). Catalysed by adenosylcobyric acid synthase: THSYN_32160.
Step 3: Adenosyl cobyrinate hexaamide => Adenosyl cobinamide. ATP + Adenosyl cobyrinate hexaamide + (R)-1-Aminopropan-2-ol <=> ADP + Orthophosphate + Adenosyl cobinamide (R07302, EC 6.3.1.10). Catalysed by adenosylcobinamide-phosphate synthase: THSYN_32180.
Step 4: Adenosyl cobinamide => Adenosyl cobinamide phosphate. Adenosyl cobinamide + ATP <=> Adenosyl cobinamide phosphate + ADP (R05221, EC 2.7.1.156). Catalysed by adenosylcobinamide kinase / adenosylcobinamide-phosphate guanylyltransferase: THSYN_13990. Alternatively: Adenosyl cobinamide + GTP <=> Adenosyl cobinamide phosphate + GDP (R06558, EC 2.7.1.156). Catalysed by adenosylcobinamide kinase / adenosylcobinamide-phosphate guanylyltransferase: THSYN_13990.
Alternative to steps 3-4: Adenosyl cobyrinate hexaamide => Adenosyl cobinamide phosphate. Adenosyl cobyrinate hexaamide + D-1-Aminopropan-2-ol O-phosphate + ATP <=> Adenosyl cobinamide phosphate + ADP + Orthophosphate (R06529, EC 6.3.1.10). Catalysed by adenosylcobinamide-phosphate synthase: THSYN_32180.
Step 5: Adenosyl cobinamide phosphate => Adenosine-GDP-cobinamide. Adenosyl cobinamide phosphate + GTP <=> Adenosine-GDP-cobinamide + Diphosphate (R05222, EC 2.7.7.62). Catalysed by adenosylcobinamide kinase / adenosylcobinamide-phosphate guanylyltransferase: THSYN_13990.
Step 6: New starting compound: Dimethylbenzimidazole => N1-(5-Phospho-alpha-D-ribosyl)-5,6-dimethylbenzimidazole. Nicotinate D-ribonucleotide + Dimethylbenzimidazole <=> Nicotinate + N1-(5-Phospho-alpha-D-ribosyl)-5,6-dimethylbenzimidazole + H+ (R04148, EC 2.4.2.21). Catalysed by nicotinate-nucleotide--dimethylbenzimidazole phosphoribosyltransferase: THSYN_13995.
Step 7: N1-(5-Phospho-alpha-D-ribosyl)-5,6-dimethylbenzimidazole => alpha-Ribazole. N1-(5-Phospho-alpha-D-ribosyl)-5,6-dimethylbenzimidazole + H2O <=> alpha-Ribazole + Orthophosphate (R04594, EC 3.1.3.73). Catalysed by alpha-ribazole phosphatase: THSYN_08625, THSYN_17270.
Step 8: Adenosine-GDP-cobinamide + alpha-Ribazole => Cobamide coenzyme. Cobamide coenzyme + GMP <=> Adenosine-GDP-cobinamide + alpha-Ribazole (R05223, EC 2.7.8.26). Catalysed by adenosylcobinamide-GDP ribazoletransferase: THSYN_17265.

## Reaction sequence 3
Step 1: L-Glutamyl-tRNA(Glu) => (S)-4-Amino-5-oxopentanoate. Reaction R04109 (THSYN_27425), as in step 2 of reaction sequence 1.
Step 2: (S)-4-Amino-5-oxopentanoate => 5-Aminolevulinate. Reaction R02272 (THSYN_03820), as in step 3 of reaction sequence 1.
Step 3: 5-Aminolevulinate => Porphobilinogen. Reaction R00036 (THSYN_25610), as in step 4 of reaction sequence 1.
Step 4: Porphobilinogen => Hydroxymethylbilane. Reaction R00084 (THSYN_05585), as in step 5 of reaction sequence 1.
Step 5: Hydroxymethylbilane => Uroporphyrinogen III. Reaction R03165 (THSYN_05590), as in step 6 of reaction sequence 1.
Step 6: Uroporphyrinogen III => Precorrin 2. 2 S-Adenosyl-L-methionine + Uroporphyrinogen III <=> 2 S-Adenosyl-L-homocysteine + Precorrin 2 (R03194, EC 2.1.1.107). Catalysed by uroporphyrin-III C-methyltransferase / precorrin-2 dehydrogenase / sirohydrochlorin ferrochelatase: THSYN_17305.
Step 7: Precorrin 2 => Sirohydrochlorin. Precorrin 2 + NAD+ <=> Sirohydrochlorin + NADH + H+ (R03947, EC 1.3.1.76). Catalysed by uroporphyrin-III C-methyltransferase / precorrin-2 dehydrogenase / sirohydrochlorin ferrochelatase: THSYN_17305.
Step 8: Sirohydrochlorin => Siroheme. Siroheme + 2 H+ <=> Fe2+ + Sirohydrochlorin (R02864, EC 4.99.1.4). Catalysed by uroporphyrin-III C-methyltransferase / precorrin-2 dehydrogenase / sirohydrochlorin ferrochelatase: THSYN_17305.

## Reaction sequence 4 (genes listed for only part of it)
Step 1: Uroporphyrinogen III => Precorrin 2. Reaction R03194 (THSYN_17305), as in step 6 of reaction sequence 3.
Step 2: Precorrin 2 => Sirohydrochlorin. Reaction R03947 (THSYN_17305), as in step 7 of reaction sequence 3.
Step 3: Sirohydrochlorin => Cobalt-sirohydrochlorin. Sirohydrochlorin + Cobalt ion <=> Cobalt-sirohydrochlorin + 2 H+ (R05807, EC 4.99.1.3). Catalysed by sirohydrochlorin cobaltochelatase: THSYN_31930.
Step 4: Cobalt-sirohydrochlorin => Cobalt-factor III. Cobalt-sirohydrochlorin + S-Adenosyl-L-methionine <=> Cobalt-factor III + S-Adenosyl-L-homocysteine (R05808, EC 2.1.1.151). Catalysed by precorrin-2/cobalt-factor-2 C20-methyltransferase: THSYN_31910.
Step 5: Cobalt-factor III => Cobalt-precorrin 4. S-Adenosyl-L-methionine + Cobalt-factor III + Reduced acceptor <=> S-Adenosyl-L-homocysteine + Cobalt-precorrin 4 + Acceptor (R11580, EC 2.1.1.272). Catalysed by precorrin-3B C17-methyltransferase / cobalt-factor III methyltransferase: THSYN_31895.
Step 6: Cobalt-precorrin 4 => Cobalt-precorrin 5A. Cobalt-precorrin 4 + S-Adenosyl-L-methionine <=> Cobalt-precorrin 5A + S-Adenosyl-L-homocysteine (R05810, EC 2.1.1.271). Catalysed by precorrin-4/cobalt-precorrin-4 C11-methyltransferase: THSYN_31935.
Step 7: Cobalt-precorrin 5A => Cobalt-precorrin 5B. Cobalt-precorrin 5A + H2O <=> Cobalt-precorrin 5B + Acetaldehyde (R07772, EC 3.7.1.12). Catalysed by cobalt-precorrin 5A hydrolase: THSYN_31900, THSYN_31905.
Step 8: Cobalt-precorrin 5B => Cobalt-precorrin 6. Cobalt-precorrin 5B + S-Adenosyl-L-methionine <=> Cobalt-precorrin 6 + S-Adenosyl-L-homocysteine (R07773, EC 2.1.1.195). Catalysed by cobalt-precorrin-5B (C1)-methyltransferase: THSYN_31920.
Step 9: Cobalt-precorrin 6 => Cobalt-dihydro-precorrin 6. Reaction R05812.
Step 10: Cobalt-dihydro-precorrin 6 => Cobalt-precorrin 7. Cobalt-dihydro-precorrin 6 + S-Adenosyl-L-methionine <=> Cobalt-precorrin 7 + S-Adenosyl-L-homocysteine + CO2 (R07774, EC 2.1.1.196). Catalysed by precorrin-6B C5,15-methyltransferase / cobalt-precorrin-6B C5,C15-methyltransferase: THSYN_31915.
Step 11: Cobalt-precorrin 7 => Cobalt-precorrin 8. Cobalt-precorrin 7 + S-Adenosyl-L-methionine <=> Cobalt-precorrin 8 + S-Adenosyl-L-homocysteine (R07775, EC 2.1.1.289). Catalysed by precorrin-6B C5,15-methyltransferase / cobalt-precorrin-6B C5,C15-methyltransferase: THSYN_31915.
Step 12: Cobalt-precorrin 8 <=> Cobyrinate (R05814, EC 5.4.99.60). Catalysed by precorrin-8X/cobalt-precorrin-8 methylmutase: THSYN_31925.
Step 13: Cobyrinate => Cob(II)yrinate a,c diamide. Cobyrinate + 2 L-Glutamine + 2 ATP + 2 H2O <=> Cob(II)yrinate a,c diamide + 2 L-Glutamate + 2 ADP + 2 Orthophosphate (R05815, EC 6.3.5.11). Catalysed by cobyrinic acid a,c-diamide synthase: THSYN_22485, THSYN_32050.

## Reaction sequence 5 (genes listed for only part of it)
Step 1: L-Glutamyl-tRNA(Glu) => (S)-4-Amino-5-oxopentanoate. Reaction R04109 (THSYN_27425), as in step 2 of reaction sequence 1.
Step 2: (S)-4-Amino-5-oxopentanoate => 5-Aminolevulinate. Reaction R02272 (THSYN_03820), as in step 3 of reaction sequence 1.
Step 3: 5-Aminolevulinate => Porphobilinogen. Reaction R00036 (THSYN_25610), as in step 4 of reaction sequence 1.
Step 4: Porphobilinogen => Hydroxymethylbilane. Reaction R00084 (THSYN_05585), as in step 5 of reaction sequence 1.
Step 5: Hydroxymethylbilane => Uroporphyrinogen III. Reaction R03165 (THSYN_05590), as in step 6 of reaction sequence 1.
Step 6: Uroporphyrinogen III => Coproporphyrinogen III. Reaction R03197 (THSYN_12760, THSYN_29260), as in step 7 of reaction sequence 1.
Step 7: Coproporphyrinogen III => Coproporphyrin III. Coproporphyrinogen III + 3 Oxygen <=> Coproporphyrin III + 3 Hydrogen peroxide (R04178, EC 1.3.3.15). Catalysed by protoporphyrinogen/coproporphyrinogen III oxidase: THSYN_03790.
Step 8: Coproporphyrin III => Fe-coproporphyrin III. Fe-coproporphyrin III + 2 H+ <=> Coproporphyrin III + Fe2+ (R11329, EC 4.99.1.9). Catalysed by protoporphyrin/coproporphyrin ferrochelatase: THSYN_09060.
Step 9: Fe-coproporphyrin III => Heme. Reaction R11522.

## Reaction sequence 6 (genes listed for only part of it)
Step 1: Uroporphyrinogen III => Precorrin 2. Reaction R03194 (THSYN_17305), as in step 6 of reaction sequence 3.
Step 2: Precorrin 2 => Precorrin 3A. S-Adenosyl-L-methionine + Precorrin 2 <=> S-Adenosyl-L-homocysteine + Precorrin 3A + H+ (R03948, EC 2.1.1.130). Catalysed by precorrin-2/cobalt-factor-2 C20-methyltransferase: THSYN_31910.
Step 3: Precorrin 3A => Precorrin 3B. Reaction R05217.
Step 4: Precorrin 3B => Precorrin 4. S-Adenosyl-L-methionine + Precorrin 3B <=> S-Adenosyl-L-homocysteine + Precorrin 4 (R05180, EC 2.1.1.131). Catalysed by precorrin-3B C17-methyltransferase / cobalt-factor III methyltransferase: THSYN_31895.
Step 5: Precorrin 4 => Precorrin 5. S-Adenosyl-L-methionine + Precorrin 4 <=> S-Adenosyl-L-homocysteine + Precorrin 5 (R05181, EC 2.1.1.133). Catalysed by precorrin-4/cobalt-precorrin-4 C11-methyltransferase: THSYN_31935.
Step 6: Precorrin 5 => Precorrin 6X. Reaction R05219.
Step 7: Precorrin 6X => Precorrin 6Y. Reaction R05150.
Step 8: Precorrin 6Y => Precorrin 8X. 2 S-Adenosyl-L-methionine + Precorrin 6Y <=> 2 S-Adenosyl-L-homocysteine + Precorrin 8X + CO2 (R05149, EC 2.1.1.132). Catalysed by precorrin-6B C5,15-methyltransferase / cobalt-precorrin-6B C5,C15-methyltransferase: THSYN_31915.
Step 9: Precorrin 8X <=> Hydrogenobyrinate (R05177, EC 5.4.99.61). Catalysed by precorrin-8X/cobalt-precorrin-8 methylmutase: THSYN_31925.
Step 10: Hydrogenobyrinate => Hydrogenobyrinate a,c diamide. Hydrogenobyrinate + 2 L-Glutamine + 2 ATP + 2 H2O <=> Hydrogenobyrinate a,c diamide + 2 Orthophosphate + 2 L-Glutamate + 2 ADP (R05224, EC 6.3.5.9). Catalysed by cobyrinic acid a,c-diamide synthase: THSYN_22485, THSYN_32050.
Step 11: Hydrogenobyrinate a,c diamide => Cob(II)yrinate a,c diamide. Reaction R05227.

## Further reactions
Cob(I)yrinate a,c diamide => Adenosyl cobyrinate a,c diamide. Cob(I)yrinate a,c diamide + ATP <=> Adenosyl cobyrinate a,c diamide + Triphosphate (R05220, EC 2.5.1.17). Catalysed by cob(I)alamin adenosyltransferase: THSYN_13985.
Uroporphyrinogen I => Coproporphyrinogen I. Uroporphyrinogen I <=> Coproporphyrinogen I + 4 CO2 (R04972, EC 4.1.1.37). Catalysed by uroporphyrinogen decarboxylase: THSYN_12760, THSYN_29260.
Protoporphyrin => Magnesium protoporphyrin. ATP + Protoporphyrin + Magnesium cation + H2O <=> ADP + Orthophosphate + Magnesium protoporphyrin + 2 H+ (R03877, EC 6.6.1.1). Catalysed by magnesium chelatase subunit H: THSYN_31425; magnesium chelatase subunit D: bchD (THSYN_32270); magnesium chelatase subunit I: THSYN_32265.
Magnesium protoporphyrin => Magnesium protoporphyrin monomethyl ester. S-Adenosyl-L-methionine + Magnesium protoporphyrin <=> S-Adenosyl-L-homocysteine + Magnesium protoporphyrin monomethyl ester (R04237, EC 2.1.1.11). Catalysed by magnesium-protoporphyrin O-methyltransferase: THSYN_31415.
Divinylprotochlorophyllide => Protochlorophyllide. Divinylprotochlorophyllide + 2 H+ <=> Protochlorophyllide (R06271). Catalysed by divinyl protochlorophyllide a 8-vinyl-reductase: THSYN_31375.
Chlorophyllide => Chlorophyll a. Chlorophyllide + Phytyl diphosphate <=> Chlorophyll a + Diphosphate (R06284, EC 2.5.1.62). Catalysed by chlorophyll/bacteriochlorophyll a synthase: THSYN_31545.
Chlorophyllide => 3-Vinylbacteriochlorophyllide a. Chlorophyllide + 2 Reduced ferredoxin + ATP + H2O + 2 H+ <=> 3-Vinylbacteriochlorophyllide a + 2 Oxidized ferredoxin + ADP + Orthophosphate (R09053, EC 1.3.7.15). Catalysed by 3,8-divinyl chlorophyllide a/chlorophyllide a reductase subunit X: THSYN_31095; 3,8-divinyl chlorophyllide a/chlorophyllide a reductase subunit Y: THSYN_31100; 3,8-divinyl chlorophyllide a/chlorophyllide a reductase subunit Z: THSYN_31105.
3-Vinylbacteriochlorophyllide a => 3-Hydroxyethylbacteriochlorophyllide a. 3-Vinylbacteriochlorophyllide a + H2O <=> 3-Hydroxyethylbacteriochlorophyllide a (R09054, EC 4.2.1.165). Catalysed by 3-vinyl bacteriochlorophyllide hydratase: THSYN_31440.
3-Hydroxyethylbacteriochlorophyllide a => Bacteriochlorophyllide a. 3-Hydroxyethylbacteriochlorophyllide a + NAD+ <=> Bacteriochlorophyllide a + NADH + H+ (R09055, EC 1.1.1.396). Catalysed by bacteriochlorophyllide a dehydrogenase: THSYN_31090.
Bacteriochlorophyllide b => Geranylgeranyl bacteriochlorophyllide b. Bacteriochlorophyllide b + Geranylgeranyl diphosphate <=> Geranylgeranyl bacteriochlorophyllide b + Diphosphate (R11517, EC 2.5.1.133). Catalysed by chlorophyll/bacteriochlorophyll a synthase: THSYN_31545.
Geranylgeranyl bacteriochlorophyllide b => Bacteriochlorophyll b. Geranylgeranyl bacteriochlorophyllide b + 3 NADPH + 3 H+ <=> Bacteriochlorophyll b + 3 NADP+ (R11518, EC 1.3.1.111). Catalysed by geranylgeranyl diphosphate/geranylgeranyl-bacteriochlorophyllide a reductase: THSYN_31555.
Bacteriochlorophyllide a => Geranylgeranyl bacteriochlorophyllide a. Geranylgeranyl diphosphate + Bacteriochlorophyllide a <=> Geranylgeranyl bacteriochlorophyllide a + Diphosphate (R11514, EC 2.5.1.133). Catalysed by chlorophyll/bacteriochlorophyll a synthase: THSYN_31545.
Geranylgeranyl bacteriochlorophyllide a => Bacteriochlorophyll a. Bacteriochlorophyll a + 3 NADP+ <=> Geranylgeranyl bacteriochlorophyllide a + 3 NADPH + 3 H+ (R11226, EC 1.3.1.111). Catalysed by geranylgeranyl diphosphate/geranylgeranyl-bacteriochlorophyllide a reductase: THSYN_31555.
Chlorophyllide => 3-Hydroxyethylchlorophyllide a. Chlorophyllide + H2O <=> 3-Hydroxyethylchlorophyllide a (R09059, EC 4.2.1.165). Catalysed by 3-vinyl bacteriochlorophyllide hydratase: THSYN_31440.
3-Hydroxyethylchlorophyllide a => 3-Hydroxyethylbacteriochlorophyllide a. 3-Hydroxyethylchlorophyllide a + 2 Reduced ferredoxin + ATP + H2O + 2 H+ <=> 3-Hydroxyethylbacteriochlorophyllide a + 2 Oxidized ferredoxin + ADP + Orthophosphate (R09060, EC 1.3.7.15). Catalysed by 3,8-divinyl chlorophyllide a/chlorophyllide a reductase subunit X: THSYN_31095; 3,8-divinyl chlorophyllide a/chlorophyllide a reductase subunit Y: THSYN_31100; 3,8-divinyl chlorophyllide a/chlorophyllide a reductase subunit Z: THSYN_31105.
Chlorophyllide b => Chlorophyll b. Chlorophyllide b + Phytyl diphosphate <=> Chlorophyll b + Diphosphate (R09067, EC 2.5.1.62). Catalysed by chlorophyll/bacteriochlorophyll a synthase: THSYN_31545.
Protochlorophyllide => Chlorophyllide. Chlorophyllide + Oxidized ferredoxin + 2 ADP + 2 Orthophosphate <=> Protochlorophyllide + Reduced ferredoxin + 2 ATP + 2 H2O (R06282, EC 1.3.7.7). Catalysed by light-independent protochlorophyllide reductase subunit L: THSYN_31420; light-independent protochlorophyllide reductase subunit N: THSYN_31435; light-independent protochlorophyllide reductase subunit B: THSYN_31430.
Divinylprotochlorophyllide => Protochlorophyllide. Protochlorophyllide + 2 Oxidized ferredoxin <=> Divinylprotochlorophyllide + 2 Reduced ferredoxin + 2 H+ (R11519, EC 1.3.7.13). Catalysed by 3,8-divinyl protochlorophyllide a 8-vinyl-reductase (ferredoxin): THSYN_32255.
13(1)-Oxo-magnesium-protoporphyrin IX 13-monomethyl ester => Divinylprotochlorophyllide. 13(1)-Oxo-magnesium-protoporphyrin IX 13-monomethyl ester + S-Adenosyl-L-methionine <=> Divinylprotochlorophyllide + 5'-Deoxyadenosine + L-Methionine (R06270, EC 1.21.98.3). Catalysed by anaerobic magnesium-protoporphyrin IX monomethyl ester cyclase: THSYN_31385.
13(1)-Hydroxy-magnesium-protoporphyrin IX 13-monomethyl ester => 13(1)-Oxo-magnesium-protoporphyrin IX 13-monomethyl ester. 13(1)-Hydroxy-magnesium-protoporphyrin IX 13-monomethyl ester + S-Adenosyl-L-methionine <=> 13(1)-Oxo-magnesium-protoporphyrin IX 13-monomethyl ester + 5'-Deoxyadenosine + L-Methionine (R06269, EC 1.21.98.3). Catalysed by anaerobic magnesium-protoporphyrin IX monomethyl ester cyclase: THSYN_31385.
Magnesium protoporphyrin monomethyl ester => 13(1)-Hydroxy-magnesium-protoporphyrin IX 13-monomethyl ester. Magnesium protoporphyrin monomethyl ester + S-Adenosyl-L-methionine + H2O <=> 13(1)-Hydroxy-magnesium-protoporphyrin IX 13-monomethyl ester + 5'-Deoxyadenosine + L-Methionine (R06268, EC 1.21.98.3). Catalysed by anaerobic magnesium-protoporphyrin IX monomethyl ester cyclase: THSYN_31385.
Fe2+ => Fe3+. Oxygen + 4 Fe2+ + 4 H+ <=> 4 Fe3+ + 2 H2O (R00078, EC 1.16.3.1). Catalysed by bacterioferritin: THSYN_08610, THSYN_08615, THSYN_29515.
Cob(I)alamin => Cobamide coenzyme. ATP + Cob(I)alamin <=> Triphosphate + Cobamide coenzyme (R01492, EC 2.5.1.17). Catalysed by cob(I)alamin adenosyltransferase: THSYN_13985.
Cobinamide => Adenosyl cobinamide. ATP + Cobinamide <=> Triphosphate + Adenosyl cobinamide (R07268, EC 2.5.1.17). Catalysed by cob(I)alamin adenosyltransferase: THSYN_13985.

This pathway is Porphyrin metabolism - Candidatus Thiodictyon syntrophicum.
KEGG pathway tsy00860
Class: Metabolism > Metabolism of cofactors and vitamins

Porphyrins are a group of chemical compounds with the backbone ring structure consisting of four linked pyrrole units. Metal complexes of porphyrins, as well as those of corrinoids with the one-carbon shorter ring structure, play important biological roles. They include iron-containing heme, magnesium-containing chlorophyll, nickel-containing coenzyme F430 and cobalt-containing cobamide (such as vitamin B12 coenzyme) as shown in this map.

## Modules complete in this genome
Heme biosynthesis, plants and bacteria, glutamate => heme (M00121)
Cobalamin biosynthesis, cobyrinate a,c-diamide => cobalamin (M00122)
Siroheme biosynthesis, glutamyl-tRNA => siroheme (M00846)
